FMN biosynthesis in Paenibacillus rigui

Class: Cofactor biosynthesis. Proteins placed by automatic annotation (unreviewed entries).

Sub-pathway: FMN from riboflavin (ATP route)
Step 1 of 1: riboflavin kinase (EC 2.7.1.26); FAD synthase (EC 2.7.7.2). Genes: ribF (CF651_19625, A0A229UMP7)
  riboflavin + ATP = FMN + ADP + H(+) [RHEA:14357]
  FMN + ATP + H(+) = FAD + diphosphate [RHEA:17237]
